Propanoate metabolism in unclassified Gemmiger (metagenomic species pangenome msp_1520)
Subsystem of Gut microbiome atlas model msp_1520, a genome-scale metabolic model of unclassified Gemmiger (metagenomic species pangenome msp_1520). It holds 3 reactions.
The model file names no subsystems; reactions are grouped by the subsystem or pathway that their identifiers have in BiGG, VMH, KEGG or MetaCyc, so a group may be only a fragment of its pathway.

reaction | equation | compartment | EC | gene rule | PMID
rxn00748: Glycerone-phosphate phospho-lyase | Glycerone-phosphate => Phosphate + H+ + 2-Oxopropanal | cytosol | 4.2.3.3 | - | -
rxn00985: ATP:acetate phosphotransferase | ADP + Propionyl phosphate => ATP + H+ + Propionate | cytosol | 2.7.2.1, 2.7.2.15 | - | -
rxn04794: Acetyl-CoA:formate C-acetyltransferase | CoA + 2-Oxobutyrate => Formate + Propionyl-CoA | cytosol | 2.3.1.54 | - | -